Organism: Noviherbaspirillum sedimenti. Proteins placed by automatic annotation (unreviewed entries).

Sub-pathway: L-homoserine from L-aspartate
Step 1 of 3: aspartate kinase (EC 2.7.2.4). Genes: D3878_02000 (A0A3A3FWB2)
  L-aspartate + ATP = 4-phospho-L-aspartate + ADP [RHEA:23776]
Step 2 of 3: aspartate-semialdehyde dehydrogenase (EC 1.2.1.11). Genes: asd (D3878_03430, A0A3A3FX09)
  L-aspartate 4-semialdehyde + phosphate + NADP(+) = 4-phospho-L-aspartate + NADPH + H(+) [RHEA:24284]

Sub-pathway: L-methionine from L-homocysteine (MetE route)
Step 1 of 1: 5-methyltetrahydropteroyltriglutamate--homocysteine S-methyltransferase (EC 2.1.1.14). Genes: metE (D3878_04565, A0A3A3GJ34)
  5-methyltetrahydropteroyltri-L-glutamate + L-homocysteine = tetrahydropteroyltri-L-glutamate + L-methionine [RHEA:21196]

Sub-pathway: L-methionine from L-homocysteine (MetH route)
Step 1 of 1: methionine synthase (EC 2.1.1.13). Genes: D3878_16455 (A0A3A3G3C4)
  (6S)-5-methyl-5,6,7,8-tetrahydrofolate + L-homocysteine = (6S)-5,6,7,8-tetrahydrofolate + L-methionine [RHEA:11172]

Sub-pathway: O-succinyl-L-homoserine from L-homoserine
Step 1 of 1: homoserine O-succinyltransferase (EC 2.3.1.46). Genes: metXS (D3878_16750, A0A3A3GL81)
  L-homoserine + succinyl-CoA = O-succinyl-L-homoserine + CoA [RHEA:22008]

Not placed at a step:
Other members. Genes: D3878_00705 (A0A3A3FY34)

Pathway: L-methionine biosynthesis via de novo pathway (amino-acid biosynthesis) in Noviherbaspirillum sedimenti.
